A KEGG organism pathway
Organism: Phocoena phocoena (harbor porpoise) (Eukaryotes > Animals > Mammals > Artiodactyla)
The steps and any description are KEGG's general ones. This genome's genes are matched to them by orthology.
Only part of this genome's gene assignments is listed here.

[Interactions and regulation (reference wiring, genes placed by orthology)]
  Thromboxane A2 activates TBXA2R.
  TBXA2R activates GNA13 and GNAQ.
  GNA13 activates ARHGEF1/ARHGEF12.
  ARHGEF1/ARHGEF12 activates RHOA.
  RHOA activates ROCK1/ROCK2.
  ROCK1/ROCK2 activates PPP1CA group (PPP1CA, PPP1CC, PPP1CB, PPP1R12A) by phosphorylation.
  PPP1CA group activates 136133324 [MYL12] by dephosphorylation.
  GNAQ activates PLCB2 group (PLCB2, PLCB3, PLCB1, PLCB4).
  PLCB2 group activates D-myo-Inositol 1,4,5-trisphosphate and Diacylglycerol.
  D-myo-Inositol 1,4,5-trisphosphate activates ITPR1/ITPR2.
  Diacylglycerol activates PRKCZ/PRKCI and RASGRP1/RASGRP2.
  RASGRP1/RASGRP2 activates RAP1A/RAP1B/136126414 [RAP1B].
  RASGRP1/RASGRP2 indirectly activates PLA2G4E group (PLA2G4E, PLA2G4B, PLA2G4F, PLA2G4D, PLA2G4A).
  RAP1A/RAP1B/136126414 [RAP1B] activates APBB1IP.
  APBB1IP activates TLN2/TLN1.
  TLN2/TLN1 activates ITGA2B/ITGB3.
  ITGA2B/ITGB3 activates GNA13.
  ITGA2B/ITGB3 binds FGA/FGB/FGG.
  GNA13 activates SRC.
  SRC activates ARHGAP35 by phosphorylation.
  SRC activates 136132514 [FCGR2A].
  ARHGAP35 inhibits RHOA.
  136132514 [FCGR2A] activates SYK.
  SYK activates PLCG2.
  PLCG2 activates D-myo-Inositol 1,4,5-trisphosphate and Diacylglycerol.
  PLA2G4E group activates Arachidonate.
  PRKCZ/PRKCI activates RAP1A/RAP1B/136126414 [RAP1B].
  F2 activates F2R/F2RL3.
  F2R/F2RL3 activates GNA13 and GNAQ.
  STIM1 indirectly activates 136132694 [ORAI1].
  ADP activates P2RY1 and P2RY12.
  P2RY1 activates GNAQ.
  P2RY12 activates GNAI3/GNAI1/GNAI2.
  GNAI3/GNAI1/GNAI2 activates PIK3CG/PIK3R5/PIK3R6.
  GNAI3/GNAI1/GNAI2 inhibits ADCY1 group (ADCY1, ADCY2, ADCY3, ADCY4, ADCY5, ADCY6, ADCY7, ADCY8, ADCY9).
  ADCY1 group activates 3',5'-Cyclic AMP.
  3',5'-Cyclic AMP inhibits ITPR1/ITPR2.
  3',5'-Cyclic AMP activates PRKACA/PRKACB.
  PRKACA/PRKACB activates VASP by phosphorylation.
  VASP activates ACTB/ACTG1.
  ACTB/ACTG1 activates ITGA2B/ITGB3.
  Calcium cation activates MYLK group (MYLK, MYLK4, MYLK2, MYLK3) and RASGRP1/RASGRP2.
  MYLK group activates 136133324 [MYL12] by phosphorylation.
  FERMT3 activates ITGA2B/ITGB3.
  COL1A2/COL1A1 activates GP6 and ITGA2/ITGB1.
  GP6 binds LYN, FYN and FCER1G.
  FCER1G binds SYK.
  FCER1G activates PIK3CB group (PIK3CB, PIK3CA, PIK3CD, PIK3R1, PIK3R2, PIK3R3).
  PIK3CB group indirectly activates the complex of BTK + PLCG2 and AKT1/AKT3/AKT2.
  AKT1/AKT3/AKT2 activates NOS3 by phosphorylation.
  NOS3 activates Nitric oxide.
  Nitric oxide activates GUCY1A1 group (GUCY1A1, GUCY1A2, GUCY1B1, 136137513 [GUCY1B]).
  GUCY1A1 group activates 3',5'-Cyclic GMP.
  3',5'-Cyclic GMP activates PRKG1/PRKG2.
  PRKG1/PRKG2 activates MAPK13 group (MAPK13, MAPK14, MAPK12, MAPK11).
  MAPK13 group activates MAPK1/MAPK3.
  MAPK1/MAPK3 indirectly activates PLA2G4E group.
  FYN activates FCER1G by phosphorylation.
  LYN activates FCER1G by phosphorylation.
  ITGA2/ITGB1 activates PIK3CB group.
  Prostaglandin I2 activates PTGIR.
  PTGIR activates GNAS/136134397 [GNAS].
  GNAS/136134397 [GNAS] activates ADCY1 group.
  Phosphatidylinositol-3,4,5-trisphosphate activates RASGRP1/RASGRP2 and AKT1/AKT3/AKT2.
  ADAMTS13 inhibits VWF.
  VWF activates the complex of GP1BA + GP1BB + GP9 + GP5.
  The complex of GP1BA + GP1BB + GP9 + GP5 binds LYN.
  The complex of GP1BA + GP1BB + GP9 + GP5 activates PIK3CB group.
  PTGS1 activates Prostaglandin H2 and Prostaglandin G2.
  TBXAS1 activates Thromboxane A2.

[Genes]
  PTGS1 (136124742): prostaglandin-endoperoxide synthase 1 [K00509; EC 1.14.99.1]
  MYLK (136122179): myosin-light-chain kinase [K00907; EC 2.7.11.18]
  MYLK4 (136129716): myosin-light-chain kinase [K00907; EC 2.7.11.18]
  MYLK2 (136134955): myosin-light-chain kinase [K00907; EC 2.7.11.18]
  MYLK3 (136140661): myosin-light-chain kinase [K00907; EC 2.7.11.18]
  PIK3CB (136121894): phosphatidylinositol-4,5-bisphosphate 3-kinase catalytic subunit alpha/beta/delta [K00922; EC 2.7.1.153]
  PIK3CA (136122218): phosphatidylinositol-4,5-bisphosphate 3-kinase catalytic subunit alpha/beta/delta [K00922; EC 2.7.1.153]
  PIK3CD (136137001): phosphatidylinositol-4,5-bisphosphate 3-kinase catalytic subunit alpha/beta/delta [K00922; EC 2.7.1.153]
  F2 (136127430): coagulation factor II (thrombin) [K01313; EC 3.4.21.5]
  TBXAS1 (136128581): (RefSeq) thromboxane-A synthase isoform X1 [K01832; EC 5.3.99.5]
  PIK3R1 (136120986): phosphoinositide-3-kinase regulatory subunit alpha/beta/delta [K02649]
  PIK3R2 (136121133): phosphoinositide-3-kinase regulatory subunit alpha/beta/delta [K02649]
  PIK3R3 (136139988): phosphoinositide-3-kinase regulatory subunit alpha/beta/delta [K02649]
  VWF (136131511): von Willebrand factor [K03900]
  FGA (136123695): fibrinogen alpha chain [K03903]
  FGB (136123294): fibrinogen beta chain [K03904]
  FGG (136123436): fibrinogen gamma chain [K03905]
  F2R (136121147): coagulation factor II (thrombin) receptor [K03914]
  F2RL3 (136120579): coagulation factor II (thrombin) receptor-like 3 [K04236]
  PTGIR (136141428): prostacyclin receptor [K04263]
  TBXA2R (136121035): thromboxane A2 receptor [K04264]
  P2RY1 (136122490): P2Y purinoceptor 1 [K04270]
  P2RY12 (136122241): P2Y purinoceptor 12 [K04298]
  PRKACA (136120671): protein kinase A [K04345; EC 2.7.11.11]
  PRKACB (136126694): protein kinase A [K04345; EC 2.7.11.11]
  RASGRP1 (136142162): RAS guanyl-releasing protein 1 [K04350]
  RAP1A (136123965): Ras-related protein Rap-1A [K04353]
  MAPK1 (136133325): mitogen-activated protein kinase 1/3 [K04371; EC 2.7.11.24]
  MAPK3 (136134400): mitogen-activated protein kinase 1/3 [K04371; EC 2.7.11.24]
  MAPK13 (136129974): p38 MAP kinase [K04441; EC 2.7.11.24]
  MAPK14 (136129975): p38 MAP kinase [K04441; EC 2.7.11.24]
  MAPK12 (136131549): p38 MAP kinase [K04441; EC 2.7.11.24]
  MAPK11 (136131550): p38 MAP kinase [K04441; EC 2.7.11.24]
  AKT1 (136118632): RAC serine/threonine-protein kinase [K04456; EC 2.7.11.1]
  AKT3 (136136354): RAC serine/threonine-protein kinase [K04456; EC 2.7.11.1]
  AKT2 (136141045): RAC serine/threonine-protein kinase [K04456; EC 2.7.11.1]
  RHOA (136129266): Ras homolog gene family, member A [K04513]
  ROCK1 (136133249): Rho-associated protein kinase 1 [K04514; EC 2.7.11.39]
  GNAI3 (136123316): guanine nucleotide-binding protein G(i) subunit alpha [K04630]
  GNAI1 (136128094): guanine nucleotide-binding protein G(i) subunit alpha [K04630]
  GNAI2 (136129120): guanine nucleotide-binding protein G(i) subunit alpha [K04630]
  GNAS (136134396): guanine nucleotide-binding protein G(s) subunit alpha [K04632]
  136134397: guanine nucleotide-binding protein G(s) subunit alpha [K04632]
  GNAQ (136124484): guanine nucleotide-binding protein G(q) subunit alpha [K04634]
  GNA13 (136138524): guanine nucleotide-binding protein subunit alpha-13 [K04639]
  ITPR1 (136130051): inositol 1,4,5-triphosphate receptor type 1 [K04958]
  ITPR2 (136130544): inositol 1,4,5-triphosphate receptor type 2 [K04959]
  ACTB (136134336): actin beta/gamma 1 [K05692]
  ACTG1 (136138031): actin beta/gamma 1 [K05692]
  FYN (136131945): tyrosine-protein kinase Fyn [K05703; EC 2.7.10.2]
  SRC (136134900): tyrosine-protein kinase Src [K05704; EC 2.7.10.2]
  ITGB1 (136117990): integrin beta 1 [K05719]
  ARHGAP35 (136140773): glucocorticoid receptor DNA-binding factor 1 [K05732]
  LYN (136136853): tyrosine-protein kinase Lyn [K05854; EC 2.7.10.2]
  SYK (136124155): spleen tyrosine kinase [K05855; EC 2.7.10.2]
  PLCB2 (136119099): phosphatidylinositol phospholipase C, beta [K05858; EC 3.1.4.11]
  PLCB3 (136127414): phosphatidylinositol phospholipase C, beta [K05858; EC 3.1.4.11]
  PLCB1 (136134846): phosphatidylinositol phospholipase C, beta [K05858; EC 3.1.4.11]
  PLCB4 (136135183): phosphatidylinositol phospholipase C, beta [K05858; EC 3.1.4.11]
  PLCG2 (136140438): phosphatidylinositol phospholipase C, gamma-2 [K05859; EC 3.1.4.11]
  PRKCI (136122946): atypical protein kinase C iota type [K06069; EC 2.7.11.13]
  COL1A2 (136127864): collagen type I alpha [K06236]
  COL1A1 (136138667): collagen type I alpha [K06236]
  GP5 (136122905): platelet glycoprotein V [K06260]
  GP1BA (136138955): platelet glycoprotein Ib alpha chain [K06261]
  GP1BB (136132589): platelet glycoprotein Ib beta chain [K06262]
  GP9 (136129001): platelet glycoprotein IX [K06263]
  GP6 (136140926): platelet glycoprotein VI [K06264]
  PPP1CA (136127216): serine/threonine-protein phosphatase PP1 catalytic subunit [K06269; EC 3.1.3.16]
  PPP1CC (136132745): serine/threonine-protein phosphatase PP1 catalytic subunit [K06269; EC 3.1.3.16]
  PPP1CB (136133508): serine/threonine-protein phosphatase PP1 catalytic subunit [K06269; EC 3.1.3.16]
  PPP1R12A (136131111): protein phosphatase 1 regulatory subunit 12A [K06270]
  TLN2 (136119260): talin [K06271]
  TLN1 (136124846): talin [K06271]
  VASP (136140732): vasodilator-stimulated phosphoprotein [K06274]
  136132514: low affinity immunoglobulin gamma Fc receptor II-a [K06472]
  ITGA2B (136137975): integrin alpha 2B [K06476]
  ITGA2 (136119964): integrin alpha 2 [K06481]
  ITGB3 (136138537): integrin beta 3 [K06493]
  BTK (136142522): Bruton agammaglobulinemia tyrosine kinase [K07370; EC 2.7.10.2]
  PRKG1 (136136425): cGMP-dependent protein kinase 1 [K07376; EC 2.7.11.12]
  ARHGEF12 (136126488): Rho guanine nucleotide exchange factor 12 [K07532]
  136126414: Ras-related protein Rap-1B [K07836]
  RAP1B (136130354): Ras-related protein Rap-1B [K07836]
  FCER1G (136120832): high affinity immunoglobulin epsilon receptor subunit gamma [K07983]
  ADCY1 (136128092): adenylate cyclase 1 [K08041; EC 4.6.1.1]
  ADCY2 (136121362): adenylate cyclase 2 [K08042; EC 4.6.1.1]
  ADCY3 (136133971): adenylate cyclase 3 [K08043; EC 4.6.1.1]
  ADCY4 (136119154): adenylate cyclase 4 [K08044; EC 4.6.1.1]
  ADCY5 (136122921): adenylate cyclase 5 [K08045; EC 4.6.1.1]
  ADCY6 (136131503): adenylate cyclase 6 [K08046; EC 4.6.1.1]
  ADCY7 (136140403): adenylate cyclase 7 [K08047; EC 4.6.1.1]
  ADCY8 (136137279): adenylate cyclase 8 [K08048; EC 4.6.1.1]
  ADCY9 (136134798): adenylate cyclase 9 [K08049; EC 4.6.1.1]
  SNAP23 (136118065): synaptosomal-associated protein 23 [K08508]
  VAMP8 (136134007): vesicle-associated membrane protein 8 [K08512]
  ADAMTS13 (136125156): a disintegrin and metalloproteinase with thrombospondin motifs 13 [K08627; EC 3.4.24.87]
  GUCY1A1 (136123570): guanylate cyclase soluble subunit alpha [K12318; EC 4.6.1.2]
  GUCY1A2 (136126720): guanylate cyclase soluble subunit alpha [K12318; EC 4.6.1.2]
  GUCY1B1 (136123959): guanylate cyclase soluble subunit beta [K12319; EC 4.6.1.2]
  136137513: guanylate cyclase soluble subunit beta [K12319; EC 4.6.1.2]
  ARHGEF1 (136141536): Rho guanine nucleotide exchange factor 1 [K12330]
  RASGRP2 (136126282): RAS guanyl-releasing protein 2 [K12361]
  136133324: myosin regulatory light chain 12B isoform X1 [K12757]
  NOS3 (136127814): nitric-oxide synthase, endothelial [K13242; EC 1.14.13.39]
  136132694: calcium release-activated calcium channel protein 1 [K16056]
  STIM1 (136127568): stromal interaction molecule 1 [K16059]
  PLA2G4E (136118446): cytosolic phospholipase A2 [K16342; EC 3.1.1.4]
  PLA2G4B (136118837): cytosolic phospholipase A2 [K16342; EC 3.1.1.4]
  PLA2G4F (136119324): cytosolic phospholipase A2 [K16342; EC 3.1.1.4]
  PLA2G4D (136119325): cytosolic phospholipase A2 [K16342; EC 3.1.1.4]
  PLA2G4A (136121624): cytosolic phospholipase A2 [K16342; EC 3.1.1.4]
  FERMT3 (136127633): kindlin 3 [K17084]
  ROCK2 (136133632): Rho-associated protein kinase 2 [K17388; EC 2.7.11.39]
  APBB1IP (136118560): amyloid beta A4 precursor protein-binding family B member 1-interacting protein [K17704]
  PRKCZ (136135608): atypical protein kinase C zeta type [K18952; EC 2.7.11.13]
  PRKG2 (136123293): cGMP-dependent protein kinase 2 [K19477; EC 2.7.11.12]
  PIK3CG (136128028): phosphatidylinositol-4,5-bisphosphate 3-kinase catalytic subunit gamma [K21289; EC 2.7.1.153]
  PIK3R5 (136138092): phosphoinositide-3-kinase regulatory subunit 5/6 [K21290]
  PIK3R6 (136138457): phosphoinositide-3-kinase regulatory subunit 5/6 [K21290]

Name of this pathway: Platelet activation - Phocoena phocoena (harbor porpoise)
KEGG pathway pphc04611
Class: Organismal Systems > Immune system
